Pathway: Biosynthesis of unsaturated fatty acids - Bombus bifarius (two-form bumblebee)
KEGG pathway bbif01040
Organism: Bombus bifarius (two-form bumblebee) (Eukaryotes > Animals > Insects > Hymenoptera)
Derived from the reference map by orthology, which does not show that the pathway is active here.
Class: Metabolism > Lipid metabolism

[beta-Oxidation, peroxisome, VLCFA (module M00861, complete in this genome)]
(1) (6Z,9Z,12Z,15Z,18Z,21Z)-Tetracosahexaenoyl-CoA => (2E,6Z,9Z,12Z,15Z,18Z,21Z)-Tetracosaheptaenoyl-CoA. (6Z,9Z,12Z,15Z,18Z,21Z)-Tetracosahexaenoyl-CoA + Oxygen <=> (2E,6Z,9Z,12Z,15Z,18Z,21Z)-Tetracosaheptaenoyl-CoA + Hydrogen peroxide (R07934, EC 1.3.3.6). Catalysed by acyl-CoA oxidase: 117205742, 117205743, 117205744, 117212094.
(2) (2E,6Z,9Z,12Z,15Z,18Z,21Z)-Tetracosaheptaenoyl-CoA => (3R,6Z,9Z,12Z,15Z,18Z,21Z)-3-Hydroxytetracosahexaenoyl-CoA. (3R,6Z,9Z,12Z,15Z,18Z,21Z)-3-Hydroxytetracosahexaenoyl-CoA <=> (2E,6Z,9Z,12Z,15Z,18Z,21Z)-Tetracosaheptaenoyl-CoA + H2O (R07935, EC 4.2.1.119). Catalysed by (3R)-3-hydroxyacyl-CoA dehydrogenase / 3a,7a,12a-trihydroxy-5b-cholest-24-enoyl-CoA hydratase / enoyl-CoA hydratase 2: Mfe2 (117204816).
(3) (3R,6Z,9Z,12Z,15Z,18Z,21Z)-3-Hydroxytetracosahexaenoyl-CoA => (6Z,9Z,12Z,15Z,18Z,21Z)-3-Oxotetracosahexaenoyl-CoA. (3R,6Z,9Z,12Z,15Z,18Z,21Z)-3-Hydroxytetracosahexaenoyl-CoA + NAD+ <=> (6Z,9Z,12Z,15Z,18Z,21Z)-3-Oxotetracosahexaenoyl-CoA + NADH + H+ (R07936, EC 1.1.1.-). Catalysed by (3R)-3-hydroxyacyl-CoA dehydrogenase / 3a,7a,12a-trihydroxy-5b-cholest-24-enoyl-CoA hydratase / enoyl-CoA hydratase 2: Mfe2.
(4) (6Z,9Z,12Z,15Z,18Z,21Z)-3-Oxotetracosahexaenoyl-CoA => (4Z,7Z,10Z,13Z,16Z,19Z)-Docosahexaenoyl-CoA. (4Z,7Z,10Z,13Z,16Z,19Z)-Docosahexaenoyl-CoA + Acetyl-CoA <=> CoA + (6Z,9Z,12Z,15Z,18Z,21Z)-3-Oxotetracosahexaenoyl-CoA (R07937, EC 2.3.1.176). Catalysed by sterol carrier protein 2: ScpX (117211632).
(5) New starting compound: (6Z,9Z,12Z,15Z,18Z)-Tetracosapentaenoyl-CoA => (2E,6Z,9Z,12Z,15Z,18Z)-Tetracosahexaenoyl-CoA. (6Z,9Z,12Z,15Z,18Z)-Tetracosapentaenoyl-CoA + Oxygen <=> (2E,6Z,9Z,12Z,15Z,18Z)-Tetracosahexaenoyl-CoA + Hydrogen peroxide (R07950, EC 1.3.3.6). Catalysed by acyl-CoA oxidase: 117205742, 117205743, 117205744, 117212094.
(6) (2E,6Z,9Z,12Z,15Z,18Z)-Tetracosahexaenoyl-CoA => (3R,6Z,9Z,12Z,15Z,18Z)-3-Hydroxytetracosapentaenoyl-CoA. (3R,6Z,9Z,12Z,15Z,18Z)-3-Hydroxytetracosapentaenoyl-CoA <=> (2E,6Z,9Z,12Z,15Z,18Z)-Tetracosahexaenoyl-CoA + H2O (R07951, EC 4.2.1.119). Catalysed by (3R)-3-hydroxyacyl-CoA dehydrogenase / 3a,7a,12a-trihydroxy-5b-cholest-24-enoyl-CoA hydratase / enoyl-CoA hydratase 2: Mfe2.
(7) (3R,6Z,9Z,12Z,15Z,18Z)-3-Hydroxytetracosapentaenoyl-CoA => (6Z,9Z,12Z,15Z,18Z)-3-Oxotetracosapentaenoyl-CoA. (3R,6Z,9Z,12Z,15Z,18Z)-3-Hydroxytetracosapentaenoyl-CoA + NAD+ <=> (6Z,9Z,12Z,15Z,18Z)-3-Oxotetracosapentaenoyl-CoA + NADH + H+ (R07952, EC 1.1.1.-). Catalysed by (3R)-3-hydroxyacyl-CoA dehydrogenase / 3a,7a,12a-trihydroxy-5b-cholest-24-enoyl-CoA hydratase / enoyl-CoA hydratase 2: Mfe2.
(8) (6Z,9Z,12Z,15Z,18Z)-3-Oxotetracosapentaenoyl-CoA => (4Z,7Z,10Z,13Z,16Z)-Docosapentaenoyl-CoA. (4Z,7Z,10Z,13Z,16Z)-Docosapentaenoyl-CoA + Acetyl-CoA <=> CoA + (6Z,9Z,12Z,15Z,18Z)-3-Oxotetracosapentaenoyl-CoA (R07953, EC 2.3.1.176). Catalysed by sterol carrier protein 2: ScpX.

[Further reactions]
- Palmitoyl-CoA => 3-Oxostearoyl-CoA + CO2 + CoA. Malonyl-CoA + Palmitoyl-CoA <=> 3-Oxostearoyl-CoA + CoA + CO2 (R07758, EC 2.3.1.199). Catalysed by elongation of very long chain fatty acids protein 6: 117208422, 117208431, 117208462, 117212922, 117212949, 117213016, 117213893, 117215934, 117216915, 117217017, 117217033, 117217034, 117217082.
- 3-Oxostearoyl-CoA + NADPH + H+ => NADP+ + 3-Hydroxyoctadecanoyl-CoA. 3-Oxostearoyl-CoA + NADPH + H+ <=> 3-Hydroxyoctadecanoyl-CoA + NADP+ (R07759, EC 1.1.1.330). Catalysed by 17beta-estradiol 17-dehydrogenase / very-long-chain 3-oxoacyl-CoA reductase: 117209035, 117212726.
- 3-Hydroxyoctadecanoyl-CoA => (2E)-Octadecenoyl-CoA. 3-Hydroxyoctadecanoyl-CoA <=> (2E)-Octadecenoyl-CoA + H2O (R07760, EC 4.2.1.134). Catalysed by very-long-chain (3R)-3-hydroxyacyl-CoA dehydratase: Hacd1 (117205208), Hacd2 (117208870).
- NADPH + H+ + (2E)-Octadecenoyl-CoA => Stearoyl-CoA. (2E)-Octadecenoyl-CoA + NADPH + H+ <=> Stearoyl-CoA + NADP+ (R07761, EC 1.3.1.93). Catalysed by very-long-chain enoyl-CoA reductase: Sc2 (117205321).
- Stearoyl-CoA => Oleoyl-CoA. Stearoyl-CoA + 2 Ferrocytochrome b5 + Oxygen + 2 H+ <=> Oleoyl-CoA + 2 Ferricytochrome b5 + 2 H2O (R02222, EC 1.14.19.1). Catalysed by stearoyl-CoA desaturase (Delta-9 desaturase): 117210783, 117210784, 117210785, 117210790, 117211090.
- Palmitoyl-CoA => Palmitoleoyl-CoA. Palmitoyl-CoA + 2 Ferrocytochrome b5 + Oxygen + 2 H+ <=> Palmitoleoyl-CoA + 2 Ferricytochrome b5 + 2 H2O (R12173, EC 1.14.19.1). Catalysed by stearoyl-CoA desaturase (Delta-9 desaturase): 117210783, 117210784, 117210785, 117210790, 117211090.

[Other genes on the map]
- 117213757: elongation of very long chain fatty acids protein 4-like [K10249; EC 2.3.1.199]
- 117208215: elongation of very long chain fatty acids protein AAEL008004-like [K10250; EC 2.3.1.199]
- 117208239: elongation of very long chain fatty acids protein AAEL008004-like [K10250; EC 2.3.1.199]
- 117208259: elongation of very long chain fatty acids protein 1-like [K10250; EC 2.3.1.199]
- 117208286: elongation of very long chain fatty acids protein AAEL008004-like isoform X1 [K10250; EC 2.3.1.199]
- sit (117212134): elongation of very long chain fatty acids protein AAEL008004-like [K10250; EC 2.3.1.199]
- 117214169: elongation of very long chain fatty acids protein 1-like [K10250; EC 2.3.1.199]

[Modules complete in this genome]
- Fatty acid elongation in endoplasmic reticulum (M00415)
- beta-Oxidation, peroxisome, VLCFA (M00861)
